# Porphyrin metabolism - Pelolinea submarina
KEGG pathway psub00860
Organism: Pelolinea submarina (Prokaryotes > Bacteria > Chloroflexota > Pelolinea)
The steps and any description are KEGG's general ones. This genome's genes are matched to them by orthology.
Class: Metabolism > Metabolism of cofactors and vitamins

Porphyrins are a group of chemical compounds with the backbone ring structure consisting of four linked pyrrole units. Metal complexes of porphyrins, as well as those of corrinoids with the one-carbon shorter ring structure, play important biological roles. They include iron-containing heme, magnesium-containing chlorophyll, nickel-containing coenzyme F430 and cobalt-containing cobamide (such as vitamin B12 coenzyme) as shown in this map.

## Cobalamin biosynthesis, cobyrinate a,c-diamide => cobalamin (module M00122, partly present)
1) Cob(II)yrinate a,c diamide => Adenosyl cobyrinate a,c diamide. 2 ATP + 2 Cob(II)yrinate a,c diamide + [Reduced NADPH---hemoprotein reductase] <=> 2 Triphosphate + 2 Adenosyl cobyrinate a,c diamide + [Oxidized NADPH---hemoprotein reductase] (R12184, EC 2.5.1.17). Catalysed by cob(I)alamin adenosyltransferase: Pelsub_P1432; cob(I)alamin adenosyltransferase: Pelsub_P1030.
2) Adenosyl cobyrinate a,c diamide => Adenosyl cobyrinate hexaamide. Reaction R05225. No gene is listed for this step.
3) Adenosyl cobyrinate hexaamide => Adenosyl cobinamide. Reaction R07302. No gene is listed for this step.
4) Adenosyl cobinamide => Adenosyl cobinamide phosphate. Adenosyl cobinamide + ATP <=> Adenosyl cobinamide phosphate + ADP (R05221, EC 2.7.1.156). Catalysed by adenosylcobinamide kinase / adenosylcobinamide-phosphate guanylyltransferase: Pelsub_P1034. Alternatively: Adenosyl cobinamide + GTP <=> Adenosyl cobinamide phosphate + GDP (R06558, EC 2.7.1.156). Catalysed by adenosylcobinamide kinase / adenosylcobinamide-phosphate guanylyltransferase: Pelsub_P1034.
5) Adenosyl cobinamide phosphate => Adenosine-GDP-cobinamide. Adenosyl cobinamide phosphate + GTP <=> Adenosine-GDP-cobinamide + Diphosphate (R05222, EC 2.7.7.62). Catalysed by adenosylcobinamide kinase / adenosylcobinamide-phosphate guanylyltransferase: Pelsub_P1034.
6) New starting compound: Dimethylbenzimidazole => N1-(5-Phospho-alpha-D-ribosyl)-5,6-dimethylbenzimidazole. Nicotinate D-ribonucleotide + Dimethylbenzimidazole <=> Nicotinate + N1-(5-Phospho-alpha-D-ribosyl)-5,6-dimethylbenzimidazole + H+ (R04148, EC 2.4.2.21). Catalysed by nicotinate-nucleotide--dimethylbenzimidazole phosphoribosyltransferase: Pelsub_P1031.
7) N1-(5-Phospho-alpha-D-ribosyl)-5,6-dimethylbenzimidazole => alpha-Ribazole. Reaction R04594. No gene is listed for this step.
8) Adenosine-GDP-cobinamide + alpha-Ribazole => Cobamide coenzyme. Cobamide coenzyme + GMP <=> Adenosine-GDP-cobinamide + alpha-Ribazole (R05223, EC 2.7.8.26). Catalysed by adenosylcobinamide-GDP ribazoletransferase: Pelsub_P1032.

## Further reactions
- L-Glutamate => L-Glutamyl-tRNA(Glu). tRNA(Glu) + L-Glutamate + ATP <=> L-Glutamyl-tRNA(Glu) + Diphosphate + AMP (R05578, EC 6.1.1.17). Catalysed by glutamyl-tRNA synthetase: Pelsub_P1854.
- (S)-4-Amino-5-oxopentanoate => 5-Aminolevulinate. 5-Aminolevulinate <=> (S)-4-Amino-5-oxopentanoate (R02272, EC 5.4.3.8). Catalysed by glutamate-1-semialdehyde 2,1-aminomutase: Pelsub_P0597, Pelsub_P0752, Pelsub_P2852, Pelsub_P2855.
- Uroporphyrinogen III => Coproporphyrinogen III. Uroporphyrinogen III <=> Coproporphyrinogen III + 4 CO2 (R03197, EC 4.1.1.37). Catalysed by uroporphyrinogen decarboxylase: Pelsub_P0500, Pelsub_P1729, Pelsub_P2395, Pelsub_P2861.
- Protoporphyrinogen IX => Protoporphyrin. Protoporphyrinogen IX + 3 Quinone <=> Protoporphyrin + 3 Hydroquinone (R09489, EC 1.3.5.3). Catalysed by menaquinone-dependent protoporphyrinogen oxidase: Pelsub_P1818, Pelsub_P2907.
- Cob(I)yrinate a,c diamide => Adenosyl cobyrinate a,c diamide. Cob(I)yrinate a,c diamide + ATP <=> Adenosyl cobyrinate a,c diamide + Triphosphate (R05220, EC 2.5.1.17). Catalysed by cob(I)alamin adenosyltransferase: Pelsub_P1432; cob(I)alamin adenosyltransferase: Pelsub_P1030.
- Uroporphyrinogen I => Coproporphyrinogen I. Uroporphyrinogen I <=> Coproporphyrinogen I + 4 CO2 (R04972, EC 4.1.1.37). Catalysed by uroporphyrinogen decarboxylase: Pelsub_P0500, Pelsub_P1729, Pelsub_P2395, Pelsub_P2861.
- Fe2+ => Fe3+. Oxygen + 4 Fe2+ + 4 H+ <=> 4 Fe3+ + 2 H2O (R00078, EC 1.16.3.1). Catalysed by bacterioferritin: Pelsub_P0136.
- Cobamide coenzyme => Adenosyl cobinamide phosphate. Cobamide coenzyme + H2O <=> Adenosyl cobinamide phosphate + alpha-Ribazole (R12857). Catalysed by adenosylcobalamin phosphodiesterase: Pelsub_P1033.
- Cob(I)alamin => Cobamide coenzyme. ATP + Cob(I)alamin <=> Triphosphate + Cobamide coenzyme (R01492, EC 2.5.1.17). Catalysed by cob(I)alamin adenosyltransferase: Pelsub_P1432; cob(I)alamin adenosyltransferase: Pelsub_P1030.
- Cobinamide => Adenosyl cobinamide. ATP + Cobinamide <=> Triphosphate + Adenosyl cobinamide (R07268, EC 2.5.1.17). Catalysed by cob(I)alamin adenosyltransferase: Pelsub_P1432; cob(I)alamin adenosyltransferase: Pelsub_P1030.
